Glycerophospholipid metabolism in Parafrankia colletiae

Class: Membrane lipid metabolism. Proteins placed by automatic annotation (unreviewed entries).

Member: glycerol-3-phosphate dehydrogenase [NAD(P)(+)] (EC 1.1.1.94); glycerol-3-phosphate dehydrogenase (NAD(+)) (EC 1.1.1.8). Genes: gpsA (CC117_10095, A0A1S1RE49)
  sn-glycerol 3-phosphate + NAD(+) = dihydroxyacetone phosphate + NADH + H(+) [RHEA:11092]
  sn-glycerol 3-phosphate + NADP(+) = dihydroxyacetone phosphate + NADPH + H(+) [RHEA:11096]
